A KEGG organism pathway
Organism: Paracidovorax avenae (Prokaryotes > Bacteria > Betaproteobacteria > Paracidovorax)
Derived from the reference map by orthology, which does not show that the pathway is active here.

Reaction sequence 1 (genes listed for only part of it):
1) Catechol => cis,cis-Muconate. Reaction R00817. No gene is listed for this step.
2) cis,cis-Muconate <=> (S)-5-Oxo-2,5-dihydrofuran-2-acetate (R06989, EC 5.5.1.1). Catalysed by muconate cycloisomerase: Acav_0245.
3) (S)-5-Oxo-2,5-dihydrofuran-2-acetate <=> 2-Oxo-2,3-dihydrofuran-5-acetate (R06990, EC 5.3.3.4). Catalysed by muconolactone D-isomerase: Acav_3835.
4) 2-Oxo-2,3-dihydrofuran-5-acetate => 3-Oxoadipate. 2-Oxo-2,3-dihydrofuran-5-acetate + H2O <=> 3-Oxoadipate (R02991, EC 3.1.1.24). Catalysed by 3-oxoadipate enol-lactonase: Acav_3840.

Further reactions:
* 2-Hydroxy-2,4-pentadienoate => 4-Hydroxy-2-oxopentanoate. 2-Hydroxy-2,4-pentadienoate + H2O <=> 4-Hydroxy-2-oxopentanoate (R02601, EC 4.2.1.80). Catalysed by 2-keto-4-pentenoate hydratase: Acav_1814.
* 2-Hydroxymuconate semialdehyde => 2-Hydroxymuconate. 2-Hydroxymuconate semialdehyde + NAD+ + H2O <=> 2-Hydroxymuconate + NADH + H+ (R02762, EC 1.2.1.85). Catalysed by aminomuconate-semialdehyde/2-hydroxymuconate-6-semialdehyde dehydrogenase: Acav_3012.
* 2-Hydroxymuconate <=> gamma-Oxalocrotonate (R03966, EC 5.3.2.6). Catalysed by 4-oxalocrotonate tautomerase: Acav_0466, Acav_3334.
* Benzene-1,2,4-triol => 3-Hydroxy-cis,cis-muconate. Benzene-1,2,4-triol + Oxygen <=> 3-Hydroxy-cis,cis-muconate (R04061, EC 1.13.11.37). Catalysed by hydroxyquinol 1,2-dioxygenase: Acav_4141.
* 2-Maleylacetate => 3-Oxoadipate. 3-Oxoadipate + NAD+ <=> 2-Maleylacetate + NADH + H+ (R02988, EC 1.3.1.32). Catalysed by maleylacetate reductase: Acav_4142.
* 3-Oxoadipate => 3-Oxoadipyl-CoA. Succinyl-CoA + 3-Oxoadipate <=> Succinate + 3-Oxoadipyl-CoA (R02990, EC 2.8.3.6). Catalysed by 3-oxoadipate CoA-transferase, alpha subunit: Acav_3843; 3-oxoadipate CoA-transferase, beta subunit: Acav_3842.
* 3-Oxoadipyl-CoA => Succinyl-CoA + Acetyl-CoA. Succinyl-CoA + Acetyl-CoA <=> CoA + 3-Oxoadipyl-CoA (R00829, EC 2.3.1.16, 2.3.1.174). Catalysed by acetyl-CoA acyltransferase: Acav_4000; 3-oxoadipyl-CoA thiolase: Acav_3841.
* 2-Maleylacetate => 3-Oxoadipate. 3-Oxoadipate + NADP+ <=> 2-Maleylacetate + NADPH + H+ (R02989, EC 1.3.1.32). Catalysed by maleylacetate reductase: Acav_4142.
* 2-Carboxy-2,5-dihydro-5-oxofuran-2-acetate <=> 2-Oxo-2,3-dihydrofuran-5-acetate. 2-Carboxy-2,5-dihydro-5-oxofuran-2-acetate <=> 2-Oxo-2,3-dihydrofuran-5-acetate + CO2 (R03470, EC 4.1.1.44). Catalysed by 4-carboxymuconolactone decarboxylase: Acav_0101, Acav_1701.
* Parapyruvate => Pyruvate. Parapyruvate <=> 2 Pyruvate (R00008, EC 4.1.3.17). Catalysed by 4-hydroxy-4-methyl-2-oxoglutarate aldolase: Acav_2495, Acav_2147.
* 4-Hydroxybenzoyl-CoA => 4-Hydroxybenzoate. 4-Hydroxybenzoyl-CoA + H2O <=> 4-Hydroxybenzoate + CoA (R01301, EC 3.1.2.23). Catalysed by 4-hydroxybenzoyl-CoA thioesterase: Acav_3343.
* 3-Hydroxypimeloyl-CoA => 3-Oxopimeloyl-CoA. 3-Hydroxypimeloyl-CoA + NAD+ <=> 3-Oxopimeloyl-CoA + NADH + H+ (R05305, EC 1.1.1.35). Catalysed by 3-hydroxyacyl-CoA dehydrogenase: Acav_4215, Acav_4002, Acav_2362.
* 3-Oxopimeloyl-CoA => Glutaryl-CoA. 3-Oxopimeloyl-CoA + CoA <=> Glutaryl-CoA + Acetyl-CoA (R05586, EC 2.3.1.16). Catalysed by acetyl-CoA acyltransferase: Acav_4000.
* Glutaryl-CoA => Crotonoyl-CoA. Glutaryl-CoA + Electron-transferring flavoprotein <=> Crotonoyl-CoA + Reduced electron-transferring flavoprotein + CO2 (R02488, EC 1.3.8.6). Catalysed by glutaryl-CoA dehydrogenase: Acav_3181.
* Crotonoyl-CoA => (S)-3-Hydroxybutanoyl-CoA. (S)-3-Hydroxybutanoyl-CoA <=> Crotonoyl-CoA + H2O (R03026, EC 4.2.1.17). Catalysed by enoyl-CoA hydratase: Acav_0832.
* (S)-3-Hydroxybutanoyl-CoA => Acetoacetyl-CoA. (S)-3-Hydroxybutanoyl-CoA + NADP+ <=> Acetoacetyl-CoA + NADPH + H+ (R01976, EC 1.1.1.157). Catalysed by 3-hydroxybutyryl-CoA dehydrogenase: Acav_2209, Acav_4164.
* Acetoacetyl-CoA => Acetyl-CoA. 2 Acetyl-CoA <=> CoA + Acetoacetyl-CoA (R00238, EC 2.3.1.16, 2.3.1.9). Catalysed by acetyl-CoA C-acetyltransferase: Acav_2734, Acav_0041, Acav_4265, Acav_2363; acetyl-CoA acyltransferase: Acav_4000.
* 2-Pyrone-4,6-dicarboxylate => (1E)-4-Oxobut-1-ene-1,2,4-tricarboxylate. 2-Pyrone-4,6-dicarboxylate + H2O <=> (1E)-4-Oxobut-1-ene-1,2,4-tricarboxylate (R04277, EC 3.1.1.57). Catalysed by 2-pyrone-4,6-dicarboxylate lactonase: Acav_4169.
* 4-Carboxy-4-hydroxy-2-oxoadipate <=> Oxaloacetate + Pyruvate (R00350, EC 4.1.3.17). Catalysed by 4-hydroxy-4-methyl-2-oxoglutarate aldolase: Acav_2495, Acav_2147.
* 2,6-Dihydroxybenzoate => Resorcinol. 2,6-Dihydroxybenzoate <=> Resorcinol + CO2 (R11353, EC 4.1.1.103). Catalysed by gamma-resorcylate decarboxylase: Acav_4140.
* Resorcinol => Benzene-1,2,4-triol. Resorcinol + FADH2 + Oxygen <=> Benzene-1,2,4-triol + FAD + H2O (R11348, EC 1.14.14.27). Catalysed by resorcinol 4-hydroxylase (FADH2): Acav_4145.

The pathway described above: Benzoate degradation - Paracidovorax avenae
KEGG pathway aaa00362
Class: Metabolism > Xenobiotics biodegradation and metabolism
